Pathway: DNA replication - Xylocopilactobacillus apis
KEGG pathway xak03030
Organism: Xylocopilactobacillus apis (Prokaryotes > Bacteria > Bacilli > Xylocopilactobacillus)
Derived from the reference map by orthology, which does not show that the pathway is active here.
Class: Genetic Information Processing > Replication and repair

[Genes]
  KIMC2_04020: exonuclease [K02342; EC 2.7.7.7]
  dnaE (KIMC2_11140): DNA-directed DNA polymerase [K02337; EC 2.7.7.7]
  polC (KIMC2_08750): DNA polymerase III PolC-type [K03763; EC 2.7.7.7]
  dnaX (KIMC2_12260): DNA polymerase III subunit gamma/tau [K02343; EC 2.7.7.7]
  KIMC2_12210: hypothetical protein [K02341; EC 2.7.7.7]
  holA (KIMC2_17580): DNA polymerase III subunit delta [K02340; EC 2.7.7.7]
  dnaN (KIMC2_00020): DNA polymerase III subunit beta [K02338; EC 2.7.7.7]
  dnaB_2 (KIMC2_19700): replicative DNA helicase [K02314; EC 5.6.2.3]
  dnaG (KIMC2_10650): DNA primase [K02316; EC 2.7.7.101]
  ssb (KIMC2_19650): single-stranded DNA-binding protein [K03111]
  KIMC2_10740: hypothetical protein [K03469; EC 3.1.26.4]
  rnhB (KIMC2_10880): ribonuclease HII [K03470; EC 3.1.26.4]
  KIMC2_09570: DNA polymerase [K02335; EC 2.7.7.7]
  ligA (KIMC2_10100): DNA ligase [K01972; EC 6.5.1.2]
